AGORA2 Agrobacterium tumefaciens F2: Lipopolysaccharide biosynthesis
Organism: Agrobacterium tumefaciens F2
30 reactions and 12 genes.

1. 3-deoxy-D-manno-octulosonic-acid 8-phosphate synthease, reversible (KDOPSr), EC 2.5.1.55
   D-Arabinose 5-phosphate + H2O + Phosphoenolpyruvate <=> 3-Deoxy-D-manno-octulosonate 8-phosphate + phosphate  (cytosol)
   Genes: g.23531.CDS.2650 or g.23531.CDS.4297
   MetaNetX MNXR3176

2. 3-Deoxy-D-manno-octulosonate synthase (KDOS), EC 4.1.2.23
   D-Arabinose + Pyruvate => 3-Deoxy-D-manno-2-octulosonate  (cytosol)
   MetaNetX MNXR7083

3. 3-deoxy-manno-octulosonate cytidylyltransferase (KDOCT2), EC 2.7.7.38
   CTP + 3-Deoxy-D-manno-2-octulosonate => CMP-3-deoxy-D-manno-octulosonate + Diphosphate  (cytosol)
   Genes: g.23531.CDS.712 or g.23531.CDS.2565
   MetaNetX MNXR69298

4. 3-deoxy-D-manno-octulosonic acid transferase (CDOSKT), EC 2.4.99.13
   CMP-3-deoxy-D-manno-octulosonate + KDO-lipid IV(A) <=> CMP + H+ + KDO(2)-lipid IV(A)  (cytosol)
   Genes: g.23531.CDS.1755
   MetaNetX MNXR3620

5. Endotoxin Synthesis (lauroyl transferase) (EDTXS1), EC 2.3.1.-
   Dodecanoyl-ACP (n-C12:0ACP) + KDO(2)-lipid IV(A) => acyl carrier protein + KDO(2)-lipid IV(A) with laurate  (cytosol)
   Genes: g.23531.CDS.2707
   MetaNetX MNXR37169

6. Endotoxin Synthesis (myristoyl transferase) (EDTXS2), EC 2.3.1.-
   KDO(2)-lipid IV(A) with laurate + Myristoyl-ACP (n-C14:0ACP) => acyl carrier protein + KDO(2)-lipid (A)  (cytosol)
   MetaNetX MNXR26675

7. heptosyltransferase I (LPS core synthesis) (HEPT1), EC 2.4.1.-
   ADP-L-glycero-D-manno-heptose + KDO(2)-lipid (A) => ADP + H+ + heptosyl-kdo2-lipidA  (cytosol)
   MetaNetX MNXR2941

8. heptosyltransferase II (LPS core synthesis) (HEPT2), EC 2.4.1.-
   ADP-L-glycero-D-manno-heptose + heptosyl-kdo2-lipidA => ADP + H+ + heptosyl-heptosyl-kdo2-lipidA  (cytosol)
   MetaNetX MNXR2942

9. LPS heptose kinase I (LPS core synthesis) (HEPK1), EC 2.7.1.166
   ATP + heptosyl-heptosyl-kdo2-lipidA => ADP + H+ + phospho-heptosyl-heptosyl-kdo2-lipidA  (cytosol)
   MetaNetX MNXR69227

10. heptosyltransferase III (LPS core synthesis) (HEPT3), EC 2.4.1.-
   ADP-L-glycero-D-manno-heptose + phospho-heptosyl-heptosyl-kdo2-lipidA => ADP + H+ + heptosyl-phospho-heptosyl-heptosyl-kdo2-lipidA  (cytosol)
   MetaNetX MNXR83108

11. LPS heptose kinase II (LPS core synthesis) (HEPK2), EC 2.7.1.167
   ATP + heptosyl-phospho-heptosyl-heptosyl-kdo2-lipidA => ADP + H+ + phospho-heptosyl-phospho-heptosyl-heptosyl-kdo2-lipidA  (cytosol)
   MetaNetX MNXR69228

12. 3-deoxy-D-manno-octulosonic acid transferase III (LPS core biosynthesis) (MOAT3C), EC 2.4.99.12
   CMP-3-deoxy-D-manno-octulosonate + phospho-heptosyl-phospho-heptosyl-heptosyl-kdo2-lipidA => CMP + H+ + kdo-phospho-heptosyl-phospho-heptosyl-heptosyl-kdo2-lipidA  (cytosol)
   MetaNetX MNXR69478

13. rhamnosyltransferase I (LPS core biosynthesis) (RHAT1), EC 2.4.1.-
   dTDP-L-rhamnose + kdo-phospho-heptosyl-phospho-heptosyl-heptosyl-kdo2-lipidA => dTDP + H+ + inner core oligosaccharide lipid A (E coli)  (cytosol)
   MetaNetX MNXR94267

14. glucosyltransferase I (LPS core synthesis) (GLCTR1), EC 2.4.1.-
   inner core oligosaccharide lipid A (E coli) + UDPglucose => glucosyl-inner core oligosaccharide lipid A + H+ + UDP  (cytosol)
   MetaNetX MNXR94192

15. galactosyltransferase I (LPS core synthesis) (GALT1), EC 2.4.1.-
   glucosyl-inner core oligosaccharide lipid A + UDPglucose => galactosyl-glucosyl-inner core oligosaccharide lipid A + H+ + UDP  (cytosol)
   MetaNetX MNXR69104

16. glucosyltransferase II (LPS core synthesis) (GLCTR2), EC 2.4.1.-
   galactosyl-glucosyl-inner core oligosaccharide lipid A + UDPglucose => glucosyl-galactosyl-glucosyl-inner core oligosaccharide lipid A + H+ + UDP  (cytosol)
   MetaNetX MNXR69158

17. glucosyltransferase III (LPS core synthesis) (GLCTR3), EC 2.4.1.-
   glucosyl-galactosyl-glucosyl-inner core oligosaccharide lipid A + UDPglucose => glucosyl-glucosyl-galactosyl-glucosyl-inner core oligosaccharide lipid A + H+ + UDP  (cytosol)
   MetaNetX MNXR69159

18. heptosyltransferase IV (LPS core synthesis) (HEPT4), EC 2.4.1.56
   ADP-L-glycero-D-manno-heptose + glucosyl-glucosyl-galactosyl-glucosyl-inner core oligosaccharide lipid A => ADP + core oligosaccharide lipid A + H+  (cytosol)
   MetaNetX MNXR83109

19. 3-deoxy-D-manno-octulosonic acid transferase (MOAT), EC 2.4.99.12
   CMP-3-deoxy-D-manno-octulosonate + 2,3,23-Tetrakis(beta-hydroxymyristoyl)-D-glucosaminyl-1,6-beta-D-glucosamine 1,4-bisphosphate => CMP + H+ + KDO-lipid IV(A)  (cytosol)
   Genes: g.23531.CDS.1755
   MetaNetX MNXR3619

20. sedoheptulose 7-phosphate isomerase (reversible) (S7PIr), EC 5.3.1.-
   Sedoheptulose 7-phosphate <=> D-Glycero-D-manno-heptose 7-phosphate  (cytosol)
   MetaNetX MNXR19002

21. D-glycero-D-manno-heptose 7-phosphate kinase (GMHEPK), EC 2.7.1.167, 2.7.7.70
   ATP + D-Glycero-D-manno-heptose 7-phosphate => ADP + D-Glycero-D-manno-heptose 1,7-bisphosphate + H+  (cytosol)
   MetaNetX MNXR58824

22. D-glycero-D-manno-heptose 1,7-bisphosphate phosphatase (GMHEPPA), EC 3.1.3.82, 3.1.3.83
   D-Glycero-D-manno-heptose 1,7-bisphosphate + H2O => D-Glycero-D-manno-heptose 1-phosphate + phosphate  (cytosol)
   MetaNetX MNXR2786

23. D-glycero-D-manno-hepose 1-phosphate adenyltransferase (GMHEPAT), EC 2.7.1.167, 2.7.7.70
   ATP + D-Glycero-D-manno-heptose 1-phosphate + H+ => ADP-D-glycero-D-manno-heptose + Diphosphate  (cytosol)
   MetaNetX MNXR74523

24. ADP-D-glycero-D-manno-heptose epimerase (AGMHE), EC 5.1.3.20
   ADP-D-glycero-D-manno-heptose => ADP-L-glycero-D-manno-heptose  (cytosol)
   MetaNetX MNXR74422

25. dTDP-4-dehydrorhamnose reductase, reversible (TDPDRRr), EC 1.1.1.133
   dTDP-4-dehydro-6-deoxy-L-mannose(2-) + H+ + NADPH <=> dTDP-L-rhamnose + NADP+  (cytosol)
   Genes: g.23531.CDS.701 or g.23531.CDS.701
   MetaNetX MNXR69950

26. UDP-3-O-acetylglucosamine deacetylase (UHGADA), EC 3.5.1.108
   H2O + UDP-3-O-(3-hydroxytetradecanoyl)-N-acetylglucosamine => Acetate + UDP-3-O-(3-hydroxytetradecanoyl)-D-glucosamine  (cytosol)
   Genes: g.23531.CDS.1134
   MetaNetX MNXR56025

27. UDP-3-O-(3-hydroxymyristoyl)glucosamine acyltransferase (U23GAAT), EC 2.3.1.191
   (R)-3-Hydroxytetradecanoyl-[acyl-carrier protein] + UDP-3-O-(3-hydroxytetradecanoyl)-D-glucosamine => acyl carrier protein + H+ + UDP-2,3-bis(3-hydroxytetradecanoyl)glucosamine  (cytosol)
   Genes: g.23531.CDS.2176
   MetaNetX MNXR38093

28. Lipid A disaccaride synthase (LPADSS), EC 2.4.1.182
   2,3-Bis(3-hydroxytetradecanoyl)-beta-D-glucosaminyl 1-phosphate + UDP-2,3-bis(3-hydroxytetradecanoyl)glucosamine => H+ + Lipid A Disaccharide + UDP  (cytosol)
   Genes: g.23531.CDS.2340 or g.23531.CDS.1109
   MetaNetX MNXR55674

29. Tetraacyldisaccharide 4kinase (TDSK), EC 2.7.1.130
   ATP + Lipid A Disaccharide => ADP + H+ + 2,3,23-Tetrakis(beta-hydroxymyristoyl)-D-glucosaminyl-1,6-beta-D-glucosamine 1,4-bisphosphate  (cytosol)
   Genes: g.23531.CDS.1911
   MetaNetX MNXR5010

30. UDP-sugar hydrolase (USHD), EC 3.6.1.45
   H2O + UDP-2,3-bis(3-hydroxytetradecanoyl)glucosamine => 2 H+ + 2,3-Bis(3-hydroxytetradecanoyl)-beta-D-glucosaminyl 1-phosphate + UMP  (cytosol)
   MetaNetX MNXR5314

Genes: g.23531.CDS.1755, g.23531.CDS.2707, g.23531.CDS.712, g.23531.CDS.2565, g.23531.CDS.2650, g.23531.CDS.4297, g.23531.CDS.2340, g.23531.CDS.1109, g.23531.CDS.701, g.23531.CDS.1911, g.23531.CDS.2176, g.23531.CDS.1134